Signaling by Non-Receptor Tyrosine Kinases

Organism: Dictyostelium discoideum
Source: Reactome R-DDI-9006927

Inferred computationally, by protein orthology, from the curated human pathway; names of forms and residue numbers follow that pathway's proteins.

References, PMID: 9140060

Part of: Signaling Pathways
Child pathways:
- Signaling by PTK6

Participating genes (sub-pathways included) (33): DDB_G0274211, DDB_G0277675, DDB_G0280437, DDB_G0282055, DDB_G0284177, DDB_G0293786, docA, docB, docC, docD, elmoA, elmoC, elmoD, elmoE, limA, limB, nfaA, ngap, paxB, rac1A, rasB, rasC, rasD, rasG, rasS, rasU, rasV, rasW, rasX, rasY, rasZ, rsmA, rsmB